AGORA2 Cutibacterium acnes PA 30 2 L1: Alanine and aspartate metabolism
Organism: Cutibacterium acnes PA 30 2 L1
8 reactions and 9 genes.

- L-alanine + H2O + NAD+ ⇌ H+ + NADH + Ammonium + Pyruvate in the cytosol. Alanine dehydrogenase (EC 1.4.1.1), encoded by Cutibacterium_acnes_PA_30_2_L1__.RAST.CDS.2381 or Cutibacterium_acnes_PA_30_2_L1__.RAST.CDS.2372. MetaNetX MNXR81648.
- L-alanine ⇌ D-alanine in the cytosol. Alanine Racemase (EC 5.1.1.1), encoded by Cutibacterium_acnes_PA_30_2_L1__.RAST.CDS.2393. Rhea 20252; KEGG R00401; MetaNetX MNXR95693.
- 2 D-alanine + ATP → ADP + D-Alanyl-D-alanine + H+ + phosphate in the cytosol. D-alanine--D-alanine ligase (EC 6.3.2.4), no gene assigned. MetaNetX MNXR614.
- L-aspartate + ATP + L-citrulline → AMP + N(omega)-(L-Arginino)succinate + H+ + Diphosphate in the cytosol. Argininosuccinate Synthase (EC 6.3.4.5), encoded by Cutibacterium_acnes_PA_30_2_L1__.RAST.CDS.2299. Rhea 10935; KEGG R01954; MetaNetX MNXR95949.
- N(omega)-(L-Arginino)succinate ⇌ L-arginine + Fumarate in the cytosol. Argininosuccinate Lyase (EC 4.3.2.1), encoded by Cutibacterium_acnes_PA_30_2_L1__.RAST.CDS.1418. Rhea 24023; KEGG R01086; MetaNetX MNXR95948.
- L-aspartate + ATP + L-glutamine + H2O → AMP + L-asparagine + L-glutamate + H+ + Diphosphate in the cytosol. Asparagine Synthase (Glutamine-Hydrolysing) (EC 6.3.5.4), no gene assigned. Rhea 12231; KEGG R00578; MetaNetX MNXR96059.
- 2-Oxoglutarate + L-aspartate ⇌ L-glutamate + Oxaloacetate in the cytosol. Aspartate Transaminase (EC 2.6.1.1), encoded by Cutibacterium_acnes_PA_30_2_L1__.RAST.CDS.920 or Cutibacterium_acnes_PA_30_2_L1__.RAST.CDS.921 or Cutibacterium_acnes_PA_30_2_L1__.RAST.CDS.922. Rhea 21827; KEGG R00355; MetaNetX MNXR96079.
- L-aspartate → Fumarate + Ammonium in the cytosol. L-aspartase (EC 4.3.1.1), encoded by Cutibacterium_acnes_PA_30_2_L1__.RAST.CDS.102. Rhea 16604; KEGG R00490; MetaNetX MNXR96099.